Organism: Natrinema J7-2, genome GCF_000281695.1 (Euryarchaeota); 4 of 6 orthologous groups of one pathway present.

- PpsA, Phosphoenolpyruvate synthase/pyruvate phosphate dikinase (COG0574; EC 2.7.9.1;EC 2.7.9.2): NJ7G_RS15885 (WP_008457605.1, 780 aa)
  pyruvate + phosphate + ATP = phosphoenolpyruvate + AMP + diphosphate + H(+); pyruvate + ATP + H2O = phosphoenolpyruvate + AMP + phosphate + 2 H(+)
- PckA, Phosphoenolpyruvate carboxykinase, ATP-dependent (COG1866; EC 4.1.1.49): NJ7G_RS12780 (WP_014864895.1, 503 aa)
  oxaloacetate + ATP = phosphoenolpyruvate + ADP + CO2
- Fbp, Fructose-1,6-bisphosphatase (COG0158; EC 3.1.3.11): NJ7G_RS15320 (WP_008457839.1, 289 aa)
  beta-D-fructose 1,6-bisphosphate + H2O = beta-D-fructose 6-phosphate + phosphate
- SuhB, Archaeal fructose-1,6-bisphosphatase (COG0483; EC 3.1.3.11): NJ7G_RS03980 (WP_014863252.1, 267 aa)
  beta-D-fructose 1,6-bisphosphate + H2O = beta-D-fructose 6-phosphate + phosphate
Not found in this genome: PckG (COG1274), FbpC (COG3855)

Pathway or system: Gluconeogenesis.
